COL1A2: predicted functional interactions
Reactome functional interaction network. Organism: Homo sapiens.

- COL1A2 has a predicted functional interaction (classifier score) with COL12A1 (0.89), COL3A1 (0.98), COL5A1 (0.96), COL5A2 (0.91), COL8A1 (0.88), EMILIN1 (0.90), LUM (0.91), MMP2 (0.89), POSTN (0.93), VCAN (0.92).